L-threonine biosynthesis in Monilinia fructigena

Class: Amino-acid biosynthesis. Proteins placed by automatic annotation (unreviewed entries).

Sub-pathway: L-threonine from L-aspartate
Step 4 of 5: homoserine kinase (EC 2.7.1.39). Genes: DID88_008489 (A0A395J5K4)
  L-homoserine + ATP = O-phospho-L-homoserine + ADP + H(+) [RHEA:13985]

Not placed at a step:
Other members. Genes: DID88_008044 (A0A395J465)
